Tetrahydrobiopterin biosynthesis in Anopheles stephensi

Class: Cofactor biosynthesis. Proteins placed by automatic annotation (unreviewed entries).

Other members. Genes: ASTEI09377 (A0A182YLP1)
